Organism: Phenylobacterium kunshanense. Proteins placed by automatic annotation (unreviewed entries).

Sub-pathway: AMP from IMP
Step 1 of 2: adenylosuccinate synthase (EC 6.3.4.4). Genes: purA (DJ019_07365, A0A328BKR5)
  IMP + L-aspartate + GTP = N(6)-(1,2-dicarboxyethyl)-AMP + GDP + phosphate + 2 H(+) [RHEA:15753]
Step 2 of 2: adenylosuccinate lyase (EC 4.3.2.2). Genes: DJ019_18650 (A0A328B6D7)
  N(6)-(1,2-dicarboxyethyl)-AMP = fumarate + AMP [RHEA:16853]
  (2S)-2-[5-amino-1-(5-phospho-beta-D-ribosyl)imidazole-4-carboxamido]succinate = 5-amino-1-(5-phospho-beta-D-ribosyl)imidazole-4-carboxamide + fumarate [RHEA:23920]

Pathway: AMP biosynthesis via de novo pathway (purine metabolism) in Phenylobacterium kunshanense.
